Target: Atp1a1
Organism: Rattus norvegicus (translated from human by orthology)
Evidence: text mining, prediction, high-throughput screens or automatic expansion of pathway diagrams; not curated as such by hand
Identifier: A0A8I5Y5B0

Text-mined or predicted regulation:
- A0A8I6GCP2 acts on Atp1a1 [NetworKIN; PMID 17570479]
- Insr acts on Atp1a1 [NetworKIN; PMID 17570479]
- A6KCI3 induces transcription of Atp1a1 [GEREDB; PMID 7659506, 9016641]
- Creb1 (Cyclic AMP-responsive element-binding protein 1) induces transcription of Atp1a1 [GEREDB, RegNetwork, TRED, DoRothEA confidence D; PMID 7659506]
- Nrf1 induces transcription of Atp1a1 [ExTRI; PMID 23048038]
- Six4 induces transcription of Atp1a1 [ExTRI; PMID 10756185]
- Sp3 induces transcription of Atp1a1 [ExTRI; PMID 24219545]
- Sp4 induces transcription of Atp1a1 [ExTRI; PMID 24219545]
- Zeb1 (Zinc finger E-box-binding homeobox 1) induces transcription of Atp1a1 [GEREDB; PMID 7588776]
- Transcription factors without a cited paper, each regulates transcription of Atp1a1: E2f4, Esr1, Fos, Foxa1, Gata2, Hnf4a, Mitf, Spi1, Tfap2c [PAZAR, DoRothEA confidence D]; E2f6, Elf3, Fosl1, Hes1, Hnf4g, Mef2a, Mef2c, Meis2, Nfe2l1, Onecut1 [ReMap, DoRothEA confidence D]; Egr1 [PAZAR, ReMap, DoRothEA confidence B]; Nfic, Tfap2a [RegNetwork, TRED, DoRothEA confidence D]; Prox1 [JASPAR, ReMap, DoRothEA confidence C]; Runx1 [ARACNe-GTEx, PAZAR, DoRothEA confidence D]